7,8-dihydroneopterin triphosphate biosynthesis in Kineococcus aurantiacus

Class: Cofactor biosynthesis. Proteins placed by automatic annotation (unreviewed entries).

Sub-pathway: 7,8-dihydroneopterin triphosphate from GTP
Step 1 of 1: GTP cyclohydrolase I (EC 3.5.4.16). Genes: folE (BJ968_001723, A0A7Y9DKC7)
  GTP + H2O = 7,8-dihydroneopterin 3'-triphosphate + formate + H(+) [RHEA:17473]
